EMBL GEMs Kibdelosporangium phytohabitans KLBMP1111: Murein Biosynthesis
Organism: Kibdelosporangium phytohabitans KLBMP1111
8 reactions and 5 genes.
The model file names no subsystems; reactions are grouped by the subsystem or pathway that their identifiers have in BiGG, VMH, KEGG or MetaCyc, so a group may be only a fragment of its pathway.

1. Murein D,D-carboxypeptidase (murein5p3p) (periplasm) (MDDCP5pp), EC 3.4.16.4
   H2O + Two linked disacharide pentapeptide and tripeptide murein units (uncrosslinked, middle of chain) -> D-Alanine + Two linked disacharide tetrapeptide and tripeptide murein units (uncrosslinked, middle of chain)  (periplasm)
   Genes: WP_054291022.1

2. Murein L,D-carboxypeptidase (murein4p3p) (periplasm) (MLDCP2Bpp), EC 3.4.17.13
   H2O + Two linked disacharide tetrapeptide and tripeptide murein units (uncrosslinked, middle of chain) -> D-Alanine + Two linked disacharide tripeptide murein units (uncrosslinked, middle of chain)  (periplasm)

3. Murein polymerizing transglycosylase (MPTG)
   2 Undecaprenyl-diphospho-N-acetylmuramoyl-(N-acetylglucosamine)-L-ala-D-glu-meso-2,6-diaminopimeloyl-D-ala-D-ala [cytosol] -> 2 H+ [cytosol] + 2 Undecaprenyl diphosphate [cytosol] + Two linked disacharide pentapeptide murein units (uncrosslinked, middle of chain) [periplasm]
   Genes: WP_054289235.1 or WP_054296343.1

4. Murein crosslinking transpeptidase 1A:(A2pm->D-ala) (periplasm) (MCTP1App)
   Two linked disacharide pentapeptide murein units (uncrosslinked, middle of chain) -> D-Alanine + Two disacharide linked murein units, pentapeptide crosslinked tetrapeptide (A2pm->D-ala) (middle of chain)  (periplasm)
   Genes: WP_054287530.1 or WP_054294734.1

5. Murein D,D-carboxypeptidase (murein5px4p) (periplasm) (MDDCP1pp), EC 3.4.16.4
   H2O + Two disacharide linked murein units, pentapeptide crosslinked tetrapeptide (A2pm->D-ala) (middle of chain) -> D-Alanine + Two disacharide linked murein units, tetrapeptide corsslinked tetrapeptide (A2pm->D-ala) (middle of chain)  (periplasm)
   Genes: WP_054291022.1

6. Murein crosslinking transpeptidase 1B:(A2pm->A2pm) (periplasm) (MCTP1Bpp)
   Two linked disacharide pentapeptide murein units (uncrosslinked, middle of chain) -> D-Alanyl-D-alanine + Two disacharide linked murein units, pentapeptide corsslinked tripeptide (A2pm->A2pm) (middle of chain)  (periplasm)
   Genes: WP_054287530.1 or WP_054294734.1

7. Murein D,D-carboxypeptidase (murein5p5p) (periplasm) (MDDCP3pp), EC 3.4.16.4
   H2O + Two linked disacharide pentapeptide murein units (uncrosslinked, middle of chain) -> D-Alanine + Two linked disacharide pentapeptide and tetrapeptide murein units (uncrosslinked, middle of chain)  (periplasm)
   Genes: WP_054291022.1

8. Murein D,D-carboxypeptidase (murein5p4p) (periplasm) (MDDCP4pp), EC 3.4.16.4
   H2O + Two linked disacharide pentapeptide and tetrapeptide murein units (uncrosslinked, middle of chain) -> D-Alanine + Two linked disacharide tetrapeptide murein units (uncrosslinked, middle of chain)  (periplasm)
   Genes: WP_054291022.1